# Styrene degradation - Delftia tsuruhatensis
KEGG pathway dts00643
Organism: Delftia tsuruhatensis (Prokaryotes > Bacteria > Betaproteobacteria > Delftia)
Projected from a reference pathway through KEGG orthologs, so not all of it need apply to this organism.
Class: Metabolism > Xenobiotics biodegradation and metabolism

[Reactions]
4-Maleylacetoacetate <=> 4-Fumarylacetoacetate (R03181, EC 5.2.1.2). Catalysed by maleylacetoacetate isomerase: BI380_04230.
4-Fumarylacetoacetate => Fumarate + Acetoacetate. Acetoacetate + Fumarate <=> 4-Fumarylacetoacetate + H2O (R01364, EC 3.7.1.2). Catalysed by fumarylacetoacetase: BI380_14780; fumarylacetoacetate (FAA) hydrolase: BI380_19015.
Lactoyl-CoA => (S)-Lactate. Lactoyl-CoA + Acetate <=> (S)-Lactate + Acetyl-CoA (R05508, EC 2.8.3.1). Catalysed by propionate CoA-transferase: BI380_07345.
Acrylamide => Acrylic acid. Acrylic acid + Ammonia <=> Acrylamide + H2O (R05551, EC 3.5.1.4). Catalysed by amidase: BI380_28645, amiE (BI380_04405), BI380_09560.
Phenylacetaldehyde => Phenylacetic acid. Phenylacetaldehyde + NAD+ + H2O <=> Phenylacetic acid + NADH + H+ (R02536, EC 1.2.1.39). Catalysed by phenylacetaldehyde dehydrogenase: BI380_02435.
2-Phenylacetamide => Phenylacetic acid. 2-Phenylacetamide + H2O <=> Phenylacetic acid + Ammonia (R02540, EC 3.5.1.4). Catalysed by amidase: BI380_28645, amiE, BI380_09560.
